Clade-specific metabolism > Brassicaceae > glucosinolate biosynthesis > methylthioalkylmalate dehydrogenase (IPMDH)
Populus trichocarpa, MapMan bin assignment (PLAZA 5.0)

Identifier: 30.1.1.4
Parent bin: Clade-specific metabolism > Brassicaceae > glucosinolate biosynthesis

Genes assigned to this bin (1):
- LOC7470567 (3-isopropylmalate dehydrogenase, chloroplastic)
